# Thiamin pyrophosphokinase (Thiamin pyrophosphokinase 1, TPK1, UniProt Q0P5L2)

Organism: Bos taurus
EC: 2.7.6.2
Copies in the complex: 2

## Function
Catalyzes the phosphorylation of thiamine to thiamine pyrophosphate. Can also catalyze the phosphorylation of pyrithiamine to pyrithiamine pyrophosphate (By similarity).

## Reactions catalysed
Adenosine triphosphate + Thiamine => Adenosine monophosphate + Thiamine pyrophosphate
Adenosine triphosphate + Thiamine pyrophosphate => Adenosine diphosphate + Thiamine triphosphate